Organism: Cloacibacterium normanense. Proteins placed by automatic annotation (unreviewed entries).

Sub-pathway: D-glyceraldehyde 3-phosphate and glycerone phosphate from D-glucose
Step 2 of 4: glucose-6-phosphate isomerase (EC 5.3.1.9). Genes: pgi (BHF72_0657, A0A1E5UBH8)
  alpha-D-glucose 6-phosphate = beta-D-fructose 6-phosphate [RHEA:11816]
Step 3 of 4: 6-phosphofructokinase (EC 2.7.1.11). Genes: pfkA (BHF72_2315, A0A1E5UE55), pfkA (BHF72_1790, A0A1E5UFR4)
  beta-D-fructose 6-phosphate + ATP = beta-D-fructose 1,6-bisphosphate + ADP + H(+) [RHEA:16109]
Step 4 of 4: fructose-bisphosphate aldolase (EC 4.1.2.13). Genes: fbaA (BHF72_0361, A0A1E5UCL0)
  beta-D-fructose 1,6-bisphosphate = D-glyceraldehyde 3-phosphate + dihydroxyacetone phosphate [RHEA:14729]

Sub-pathway: D-glyceraldehyde 3-phosphate from glycerone phosphate
Step 1 of 1: triose-phosphate isomerase (EC 5.3.1.1). Genes: tpiA (BHF72_2020, A0A1E5UEZ3)
  D-glyceraldehyde 3-phosphate = dihydroxyacetone phosphate [RHEA:18585]

Sub-pathway: pyruvate from D-glyceraldehyde 3-phosphate
Step 2 of 5: phosphoglycerate kinase (EC 2.7.2.3). Genes: pgk (BHF72_0427, A0A1E5UCE9)
  (2R)-3-phosphoglycerate + ATP = (2R)-3-phospho-glyceroyl phosphate + ADP [RHEA:14801]
Step 3 of 5: phosphoglycerate mutase (2,3-diphosphoglycerate-dependent) (EC 5.4.2.11); phosphoglycerate mutase (2,3-diphosphoglycerate-independent) (EC 5.4.2.12). Genes: gpmI (BHF72_1761, A0A1E5UFV1)
  (2R)-2-phosphoglycerate = (2R)-3-phosphoglycerate [RHEA:15901]
Step 4 of 5: phosphopyruvate hydratase (EC 4.2.1.11). Genes: eno (BHF72_0962, A0A1E5UAR2)
  (2R)-2-phosphoglycerate = phosphoenolpyruvate + H2O [RHEA:10164]
Step 5 of 5: pyruvate kinase (EC 2.7.1.40). Genes: pyk (BHF72_0878, A0A1E5UB74)
  pyruvate + ATP = phosphoenolpyruvate + ADP + H(+) [RHEA:18157]

Pathway: glycolysis (carbohydrate degradation) in Cloacibacterium normanense.
